Cyanoamino acid metabolism - Thalassospira lucentensis
KEGG pathway tlu00460
Organism: Thalassospira lucentensis (Prokaryotes > Bacteria > Alphaproteobacteria > Thalassospira)
Genes are placed on KEGG's reference pathway by orthology. The organism may not use every step.
Class: Metabolism > Metabolism of other amino acids

## Reactions
3-Cyano-L-alanine => gamma-Glutamyl-beta-cyanoalanine. 3-Cyano-L-alanine + L-Glutamate <=> gamma-Glutamyl-beta-cyanoalanine + H2O (R03970, EC 2.3.2.2). Catalysed by gamma-glutamyltranspeptidase / glutathione hydrolase: R1T41_01965, R1T41_06920, R1T41_10865, R1T41_11675, ggt (R1T41_17360), R1T41_20890.
3-Aminopropiononitrile => gamma-Glutamyl-beta-aminopropiononitrile. 3-Aminopropiononitrile + L-Glutamate <=> gamma-Glutamyl-beta-aminopropiononitrile + H2O (R03971, EC 2.3.2.2). Catalysed by gamma-glutamyltranspeptidase / glutathione hydrolase: R1T41_01965, R1T41_06920, R1T41_10865, R1T41_11675, ggt, R1T41_20890.
Dhurrin => (S)-4-Hydroxymandelonitrile. Dhurrin + H2O <=> (S)-4-Hydroxymandelonitrile + beta-D-Glucose (R10035, EC 3.2.1.21). Catalysed by beta-glucosidase: R1T41_07975.
Glycine <=> L-Serine. 5,10-Methylenetetrahydrofolate + Glycine + H2O <=> Tetrahydrofolate + L-Serine (R00945, EC 2.1.2.1). Catalysed by glycine hydroxymethyltransferase: glyA (R1T41_18555).
Prunasin => Mandelonitrile. Prunasin + H2O <=> Mandelonitrile + D-Glucose (R02558, EC 3.2.1.21). Catalysed by beta-glucosidase: R1T41_07975.
Amygdalin => Prunasin. Prunasin + D-Glucose <=> Amygdalin + H2O (R02985, EC 3.2.1.21). Catalysed by beta-glucosidase: R1T41_07975.
Lotaustralin => (2R)-2-Hydroxy-2-methylbutanenitrile. Lotaustralin + H2O <=> (2R)-2-Hydroxy-2-methylbutanenitrile + beta-D-Glucose (R10039, EC 3.2.1.21). Catalysed by beta-glucosidase: R1T41_07975.
Linamarin => Acetone cyanohydrin. Linamarin + H2O <=> Acetone cyanohydrin + beta-D-Glucose (R10040, EC 3.2.1.21). Catalysed by beta-glucosidase: R1T41_07975.

## Compounds on the reference map, across all species
Ammonia; Glycine; L-Aspartate; L-Serine; L-Phenylalanine; L-Tyrosine; L-Cysteine; L-Asparagine; L-Valine; Glutamate; L-Isoleucine; Formamide; Mandelonitrile; Prunasin; Hydrogen cyanide; Alanine; Linamarin; 3-Cyano-L-alanine; Acetone cyanohydrin; N-Hydroxy-L-tyrosine; (E)-2-Methylpropanal oxime; (S)-4-Hydroxymandelonitrile; (E)-4-Hydroxyphenylacetaldoxime; Dhurrin; 3-Aminopropiononitrile; gamma-Glutamyl-beta-cyanoalanine; alpha-Aminopropiononitrile; gamma-Amino-gamma-cyanobutanoate; gamma-Glutamyl-beta-aminopropiononitrile; Amygdalin; Lotaustralin; N,N-Dihydroxy-L-tyrosine; Phenylacetonitrile; (Z)-Phenylacetaldehyde oxime; (2R)-2-Hydroxy-2-methylbutanenitrile; (E)-2-Methylbutanal oxime; N-Hydroxy-L-phenylalanine; (E)-Phenylacetaldoxime; N,N-Dihydroxy-L-phenylalanine; N-Hydroxy-L-isoleucine; N,N-Dihydroxy-L-isoleucine; (Z)-2-Methylbutanal oxime; N-Hydroxy-L-valine; N,N-Dihydroxy-L-valine; (Z)-2-Methylpropanal oxime

## Related pathways
Alanine, aspartate and glutamate metabolism; Glycine, serine and threonine metabolism; Cysteine and methionine metabolism; Valine, leucine and isoleucine biosynthesis; Tyrosine metabolism; Phenylalanine metabolism; beta-Alanine metabolism; Selenocompound metabolism; D-Amino acid metabolism; Glutathione metabolism; Nitrogen metabolism
